Organism: Neoluteolibacter luteus. Proteins placed by automatic annotation (unreviewed entries).

Member: glycine hydroxymethyltransferase (EC 2.1.2.1). Genes: rpiB (HHL09_17275, A0A858RLH5), glyA (HHL09_24735, A0A858RR86)
  (6R)-5,10-methylene-5,6,7,8-tetrahydrofolate + glycine + H2O = (6S)-5,6,7,8-tetrahydrofolate + L-serine [RHEA:15481]
Member: methylenetetrahydrofolate reductase (NADH) (EC 1.5.1.54); methylenetetrahydrofolate reductase [NAD(P)H] (EC 1.5.1.20). Genes: metF (HHL09_23345, A0A858RPN8), metF (HHL09_24740, A0A858RRU8)
  (6S)-5-methyl-5,6,7,8-tetrahydrofolate + NAD(+) = (6R)-5,10-methylene-5,6,7,8-tetrahydrofolate + NADH + H(+) [RHEA:19821]
Member: methenyltetrahydrofolate cyclohydrolase (EC 3.5.4.9); methylenetetrahydrofolate dehydrogenase (NADP(+)) (EC 1.5.1.5). Genes: folD (HHL09_15745, A0A858RIW3)
  (6R)-5,10-methenyltetrahydrofolate + H2O = (6R)-10-formyltetrahydrofolate + H(+) [RHEA:23700]
  (6R)-5,10-methylene-5,6,7,8-tetrahydrofolate + NADP(+) = (6R)-5,10-methenyltetrahydrofolate + NADPH [RHEA:22812]

Pathway: tetrahydrofolate interconversion (one-carbon metabolism) in Neoluteolibacter luteus.
